A KEGG organism pathway
Organism: Hyla sarda (Sardinian treefrog) (Eukaryotes > Animals > Amphibians > Anura)
The steps and any description are KEGG's general ones. This genome's genes are matched to them by orthology.
Only part of this genome's gene assignments is listed here.

## Genes
* DAAM1 (130295785): dishevelled associated activator of morphogenesis [K04512]
* DAAM2 (130363190): dishevelled associated activator of morphogenesis [K04512]
* DCN (130367002): decorin [K04660]
* ACTB (130285159): actin beta/gamma 1 [K05692]
* ACTG1 (130297342): actin beta/gamma 1 [K05692]
* 130355418: actin beta/gamma 1 [K05692]
* VCL (130282720): vinculin [K05700]
* FN1 (130284651): fibronectin 1 [K05717]
* ITGB1 (130273141): integrin beta 1 [K05719]
* MYL1 (130284116): myosin light chain 1 [K05738]
* DIAPH1 (130267284): diaphanous 1 [K05740]
* DIAPH3 (130355403): diaphanous 3 [K05745]
* SPTAN1 (130291221): spectrin alpha, non-erythrocytic (fodrin) [K06114]
* SPTBN4 (130291415): spectrin beta, non-erythrocytic 1/4/5 [K06115]
* SPTBN1 (130362765): spectrin beta, non-erythrocytic 1/4/5 [K06115]
* COL1A2 (130272946): collagen type I alpha [K06236]
* COL1A1 (130296318): collagen type I alpha [K06236]
* COL6A1 (130285199): collagen type VI alpha [K06238]
* AGRN (130293430): agrin [K06254]
* ITGAV (130290315): integrin alpha V [K06487]
* ITGB3 (130296781): integrin beta 3 [K06493]
* ITGB4 (130297537): integrin beta 4 [K06525]
* ITGA7 (130358649): integrin alpha 7 [K06583]
* ITGA8 (130272995): integrin alpha 8 [K06584]
* ITGA9 (130273469): integrin alpha 9 [K06585]
* ITGA10 (130295036): integrin alpha 10 [K06586]
* ITGA11 (130368260): integrin alpha 11 [K06587]
* ITGB5 (130285484): integrin beta 5 [K06588]
* FBN1 (130368508): fibrillin 1 [K06825]
* VIM (130273036): vimentin [K07606]
* DES (130285528): desmin [K07610]
* BGN (130290434): biglycan [K08118]
* COL9A3 (130296672): collagen type IX alpha [K08131]
* COL9A2 (130356009): collagen type IX alpha [K08131]
* COL9A1 (130361021): collagen type IX alpha [K08131]
* CAPN3 (130295731): calpain-3 [K08573; EC 3.4.22.54]
* ANK3 (130282046): ankyrin-3 [K09259]
* 130295293: tropomyosin 3 [K09290]
* CSRP1 (130356308): cysteine and glycine-rich protein [K09377]
* CSRP2 (130369186): cysteine and glycine-rich protein [K09377]
* JUP (130297074): junction plakoglobin [K10056]
* MYL2 (130309819): myosin regulatory light chain 2 [K10351]
* CAPZA1 (130356577): F-actin-capping protein subunit alpha [K10364]
* CAPZA2 (130369103): F-actin-capping protein subunit alpha [K10364]
* CAPZB (130293402): F-actin-capping protein subunit beta [K10365]
* TNNI1 (130357452): troponin I, slow skeletal muscle [K10371]
* TNNT1 (130293958): troponin T, slow skeletal muscle [K10372]
* TPM4 (130368939): tropomyosin 4 [K10375]
* PLEC (130317711): plectin [K10388]
* TRIM54 (130317747): tripartite motif-containing protein 54 [K10653]
* TNNC2 (130297367): troponin C, skeletal muscle [K12042]
* TNNI2 (130276876): troponin I, fast skeletal muscle [K12043]
* TNNI3 (130293733): troponin I, cardiac muscle [K12044]
* 130356311: troponin T, cardiac muscle [K12045]
* SGCD (130267405): delta-sarcoglycan [K12563]
* SGCG (130358463): gamma-sarcoglycan [K12564]
* MYBPC3 (130277484): myosin-binding protein C, cardiac-type [K12568]
* 130296740: myosin light chain 4 [K12750]
* MYL9 (130297453): myosin regulatory light chain 9 [K12755]
* 130345241: fast skeletal myosin light chain 2 [K12758]
* FHL2 (130355682): four and a half LIM domains protein 2 [K14380]
* THBS1 (130295820): thrombospondin 1 [K16857]
* FBLN1 (130267554): fibulin 1/2 [K17307]
* NEB (130285273): nebulin [K18267]
* SYNE1 (130362571): nesprin-1 [K19326]
* PDLIM7 (130369596): PDZ and LIM domain protein 5/6/7 [K19867]
* TCAP (130296650): telethonin [K19879]
* ACTN3 (130277082): actinin alpha 2/3 [K21073]
* ACTN2 (130362661): actinin alpha 2/3 [K21073]
* ANKRD1 (130282192): ankyrin repeat domain-containing protein 1 [K21433]
* FBN2 (130286761): fibrillin 2/3 [K23342]
* 130367421: fibrillin 2/3 [K23342]
* PDLIM1 (130282276): PDZ and LIM domain protein 1/2/3/4 [K23353]
* SPTBN2 (130277076): spectrin beta, non-erythrocytic 2 [K23932]
* FMNL2 (130285490): formic-like protein [K23957]
* 130358635: formic-like protein [K23957]
* SNTA1 (130296563): alpha-syntrophin [K24063]
* SYNPO2 (130361962): synaptopodin-2 [K24066]
* FHL3 (130356079): four and a half LIM domains protein 3 [K24414]
* 130356315: myosin-binding protein H [K24494]
* DTNA (130274043): dystrobrevin alpha [K26998]
* SGCE (130272943): epsilon-sarcoglycan [K27061]
* SGCZ (130356705): zeta-sarcoglycan [K27062]
* FLNC (130368834): filamin-C [K27393]
* TMEM43 (130276064): transmembrane protein 43 [K27488]

This pathway is Cytoskeleton in muscle cells - Hyla sarda (Sardinian treefrog).
KEGG pathway hsq04820
Class: Cellular Processes > Cell motility
